LPS core biosynthesis in Bartonella grahamii as4aup

Class: Bacterial outer membrane biogenesis. Proteins placed by automatic annotation (unreviewed entries).

Member: lipid IVA 3-deoxy-D-manno-octulosonic acid transferase (EC 2.4.99.12). Genes: kdtA (Bgr_02820, C6ABS3)
  lipid IVA (E. coli) + CMP-3-deoxy-beta-D-manno-octulosonate = alpha-Kdo-(2->6)-lipid IVA (E. coli) + CMP + H(+) [RHEA:28066]
